Lipid IV(A) biosynthesis in Pandoraea nosoerga

Class: Glycolipid biosynthesis. Proteins placed by automatic annotation (unreviewed entries).

Sub-pathway: lipid IV(A) from (3R)-3-hydroxytetradecanoyl-[acyl-carrier-protein] and UDP-N-acetyl-alpha-D-glucosamine
Step 1 of 6: acyl-[acyl-carrier-protein]--UDP-N-acetylglucosamine O-acyltransferase (EC 2.3.1.129). Genes: lpxA (PNO31109_02534, A0A5E4VDP2)
  a (3R)-hydroxyacyl-[ACP] + UDP-N-acetyl-alpha-D-glucosamine = a UDP-3-O-[(3R)-3-hydroxyacyl]-N-acetyl-alpha-D-glucosamine + holo-[ACP] [RHEA:67812]
Step 2 of 6: UDP-3-O-acyl-N-acetylglucosamine deacetylase (EC 3.5.1.108). Genes: lpxC (PNO31109_03984, A0A5E4XNE5)
  a UDP-3-O-[(3R)-3-hydroxyacyl]-N-acetyl-alpha-D-glucosamine + H2O = a UDP-3-O-[(3R)-3-hydroxyacyl]-alpha-D-glucosamine + acetate [RHEA:67816]
Step 4 of 6: UDP-2,3-diacylglucosamine diphosphatase (EC 3.6.1.54). Genes: lpxH (PNO31109_01650, A0A5E4U0V2)
  UDP-2-N,3-O-bis[(3R)-3-hydroxytetradecanoyl]-alpha-D-glucosamine + H2O = 2-N,3-O-bis[(3R)-3-hydroxytetradecanoyl]-alpha-D-glucosaminyl 1-phosphate + UMP + 2 H(+) [RHEA:25213]
Step 6 of 6: tetraacyldisaccharide 4'-kinase (EC 2.7.1.130). Genes: lpxK (PNO31109_03470, A0A5E4WW11)
  a lipid A disaccharide + ATP = a lipid IVA + ADP + H(+) [RHEA:67840]
